One subsystem of EMBL GEMs Micromonospora siamensis DSM 45097, a genome-scale metabolic model of Micromonospora siamensis DSM 45097: 20 reactions and 15 genes.
The model file names no subsystems; reactions are grouped by the subsystem or pathway that their identifiers have in BiGG, VMH, KEGG or MetaCyc, so a group may be only a fragment of its pathway.

1. Homoserine O trans acetylase, EC 2.3.1.31
   Acetyl-CoA + L-Homoserine ⇌ Coenzyme A + O Acetyl L homoserine  (cytosol)

2. O acetylhomoserine  thiol  lyase, EC 2.5.1.49
   Hydrogen sulfide + O Acetyl L homoserine → Acetate + H+ + L-Homocysteine  (cytosol)
   Genes: WP_088972026.1

3. Adenosylhomocysteinase, EC 3.3.1.1
   S-Adenosyl-L-homocysteine + H2O ⇌ Adenosine + L-Homocysteine  (cytosol)
   Genes: WP_088969947.1

4. Cystathionine beta synthase, EC 4.2.1.22
   L-Homocysteine + L-Serine → L-Cystathionine + H2O  (cytosol)
   Genes: WP_088969859.1

5. Cystathionine g lyase, EC 4.4.1.1
   L-Cystathionine + H2O → 2-Oxobutanoate + L-Cysteine + Ammonium  (cytosol)
   Genes: WP_088972026.1 or WP_088972286.1

6. Metb1, EC 2.5.1.48
   L-Cysteine + O Acetyl L homoserine → Acetate + L-Cystathionine + H+  (cytosol)
   Genes: WP_088972026.1

7. Cystathionine b-lyase, EC 4.4.1.8
   L-Cystathionine + H2O → L-Homocysteine + Ammonium + Pyruvate  (cytosol)
   Genes: WP_088971382.1 or WP_088972026.1

8. Homocysteine S-methyltransferase, EC 2.1.1.10
   S-Adenosyl-L-methionine + L-Homocysteine → S-Adenosyl-L-homocysteine + H+ + L-Methionine  (cytosol)
   Genes: WP_088973340.1

9. Cytosine 5 methyltransferase, EC 2.1.1.37
   S-Adenosyl-L-methionine + Cytosine ⇌ S-Adenosyl-L-homocysteine + H+ + 5-Methylcytosine  (cytosol)

10. Methionine adenosyltransferase, EC 2.5.1.6
   ATP + H2O + L-Methionine → S-Adenosyl-L-methionine + Phosphate + Diphosphate  (cytosol)
   Genes: WP_088970964.1

11. Methionine g lyase, EC 4.4.1.11
   H2O + L-Methionine → 2-Oxobutanoate + Ammonium + Methanethiol  (cytosol)
   Genes: WP_088972026.1

12. Methionine oxidation (spontaneous)
   Hydrogen peroxide + L-Methionine → H2O + L-Methionine Sulfoxide  (cytosol)
   Genes: none (spontaneous)

13. L-methionine-S-oxide reductase, EC 1.8.4.14
   L-Methionine Sulfoxide + Reduced thioredoxin → H2O + L-Methionine + Oxidized thioredoxin  (cytosol)
   Genes: WP_088970663.1 or (WP_088969031.1 and WP_088969868.1) or (WP_088969667.1 and WP_088969868.1)

14. Methionine oxidation 2 (spontaneous)
   Hydrogen peroxide + L-Methionine → H2O + L-methionine-R-sulfoxide  (cytosol)
   Genes: none (spontaneous)

15. L-methionine-R-sulfoxide reductase, EC 1.8.4.14
   L-methionine-R-sulfoxide + Reduced thioredoxin → H2O + L-Methionine + Oxidized thioredoxin  (cytosol)
   Genes: WP_088970501.1

16. Methionine synthase, EC 2.1.1.13
   5-Methyltetrahydrofolate + L-Homocysteine → H+ + L-Methionine + 5,6,7,8-Tetrahydrofolate  (cytosol)
   Genes: WP_088971232.1 or WP_088971306.1

17. O-succinylhomoserine lyase (L-cysteine), EC 2.5.1.48
   L-Cysteine + O-Succinyl-L-homoserine → L-Cystathionine + H+ + Succinate  (cytosol)
   Genes: WP_088970221.1 or WP_088972026.1

18. Homoserine O-succinyltransferase, EC 2.3.1.46
   L-Homoserine + Succinyl-CoA → Coenzyme A + O-Succinyl-L-homoserine  (cytosol)

19. O-succinylhomoserine lyase (H2S), EC 2.5.1.48
   Hydrogen sulfide + O-Succinyl-L-homoserine → H+ + L-Homocysteine + Succinate  (cytosol)
   Genes: WP_088972026.1

20. O succinylhomoserine lyase  elimination   reversible, EC 4.2.99.9
   H2O + O-Succinyl-L-homoserine → 2-Oxobutanoate + H+ + Ammonium + Succinate  (cytosol)
   Genes: WP_088972026.1

Genes: WP_088969947.1, WP_088972026.1, WP_088972286.1, WP_088971382.1, WP_088969859.1, WP_088973340.1, WP_088970964.1, WP_088971232.1, WP_088971306.1, WP_088970663.1, WP_088969031.1, WP_088969868.1, WP_088969667.1, WP_088970501.1, WP_088970221.1

Subsystem: Methionine Metabolism